Organism: Zoogloea oleivorans. Proteins placed by automatic annotation (unreviewed entries).

Other members. Genes: cobA (ETQ85_21230, A0A6C2CHZ4), cobA (ETQ85_11555, A0A6C2CWN8)

Pathway: siroheme biosynthesis (porphyrin-containing compound metabolism) in Zoogloea oleivorans.
